A KEGG organism pathway
Organism: Microbulbifer aggregans (Prokaryotes > Bacteria > other Gammaproteobacteria > Microbulbifer)
Projected from a reference pathway through KEGG orthologs, so not all of it need apply to this organism.

[Reactions]
- L-Tryptophan => L-Formylkynurenine. L-Tryptophan + Oxygen <=> L-Formylkynurenine (R00678, EC 1.13.11.11). Catalysed by tryptophan 2,3-dioxygenase: kynA (AUP74_01524).
- 3-Hydroxyanthranilate => Cinnavalininate. 2 3-Hydroxyanthranilate + 4 Oxygen <=> Cinnavalininate + 2 Superoxide + 2 Hydrogen peroxide + 2 H+ (R02670, EC 1.11.1.21, 1.11.1.6). Catalysed by catalase: katA (AUP74_01954); catalase-peroxidase: katG2_2 (AUP74_02305), katG2_1 (AUP74_02159).
- Indole-3-acetaldehyde => Indole-3-acetate. Indole-3-acetaldehyde + NAD+ + H2O <=> Indole-3-acetate + NADH + H+ (R02678, EC 1.2.1.3). Catalysed by aldehyde dehydrogenase (NAD+): alkH (AUP74_01927), AUP74_00937, ald_2 (AUP74_03191).
- (Indol-3-yl)acetamide => Indole-3-acetate. (Indol-3-yl)acetamide + H2O <=> Indole-3-acetate + Ammonia (R03096, EC 3.5.1.4). Catalysed by amidase: aam_2 (AUP74_02832).
- 3-Indoleacetonitrile => Indole-3-acetate. 3-Indoleacetonitrile + 2 H2O <=> Indole-3-acetate + Ammonia (R03093, EC 3.5.5.1). Catalysed by nitrilase: ramA (AUP74_02930), amiF (AUP74_02910).
- 3-Hydroxykynurenamine => 4,8-Dihydroxyquinoline. 3-Hydroxykynurenamine + Oxygen <=> 4,8-Dihydroxyquinoline + Ammonia + Hydrogen peroxide (R04907, EC 1.4.3.4). Catalysed by monoamine oxidase: rebO (AUP74_00316), puo (AUP74_02000).
- 2-Oxoadipate => Glutaryl-CoA. 2-Oxoadipate + CoA + NAD+ <=> Glutaryl-CoA + CO2 + NADH + H+ (R01933, EC 1.2.1.-). Catalysed by dihydrolipoyl dehydrogenase: lpdG (AUP74_03332); 2-oxoglutarate dehydrogenase E2 component (dihydrolipoamide succinyltransferase): sucB (AUP74_03333).
- Glutaryl-CoA => Crotonoyl-CoA. Glutaryl-CoA + Electron-transferring flavoprotein <=> Crotonoyl-CoA + Reduced electron-transferring flavoprotein + CO2 (R02488, EC 1.3.8.6). Catalysed by glutaryl-CoA dehydrogenase: acdA_2 (AUP74_02692).
- Crotonoyl-CoA => (S)-3-Hydroxybutanoyl-CoA. (S)-3-Hydroxybutanoyl-CoA <=> Crotonoyl-CoA + H2O (R03026, EC 4.2.1.17). Catalysed by 3-hydroxyacyl-CoA dehydrogenase / enoyl-CoA hydratase / 3-hydroxybutyryl-CoA epimerase: fadJ (AUP74_00506); 3-hydroxyacyl-CoA dehydrogenase / enoyl-CoA hydratase / 3-hydroxybutyryl-CoA epimerase / enoyl-CoA isomerase: fadB_1 (AUP74_02257).
- (S)-3-Hydroxybutanoyl-CoA => Acetoacetyl-CoA. (S)-3-Hydroxybutanoyl-CoA + NAD+ <=> Acetoacetyl-CoA + NADH + H+ (R01975, EC 1.1.1.35). Catalysed by 3-hydroxyacyl-CoA dehydrogenase / enoyl-CoA hydratase / 3-hydroxybutyryl-CoA epimerase: fadJ; 3-hydroxyacyl-CoA dehydrogenase / enoyl-CoA hydratase / 3-hydroxybutyryl-CoA epimerase / enoyl-CoA isomerase: fadB_1.
- Acetoacetyl-CoA => Acetyl-CoA. 2 Acetyl-CoA <=> CoA + Acetoacetyl-CoA (R00238, EC 2.3.1.9). Catalysed by acetyl-CoA C-acetyltransferase: fadA_3 (AUP74_02416), fadI (AUP74_03310), thlA (AUP74_03386), fadA_1 (AUP74_00505).
- 5-Hydroxykynurenamine => 4,6-Dihydroxyquinoline. 5-Hydroxykynurenamine + H2O + Oxygen <=> 4,6-Dihydroxyquinoline + Ammonia + Hydrogen peroxide + H2O (R04908, EC 1.4.3.4). Catalysed by monoamine oxidase: rebO, puo.
- Serotonin => 5-Hydroxyindoleacetaldehyde. Serotonin + H2O + Oxygen <=> 5-Hydroxyindoleacetaldehyde + Ammonia + Hydrogen peroxide (R02908, EC 1.4.3.4). Catalysed by monoamine oxidase: rebO, puo.
- 5-Hydroxyindoleacetaldehyde => 5-Hydroxyindoleacetate. 5-Hydroxyindoleacetaldehyde + NAD+ + H2O <=> 5-Hydroxyindoleacetate + H+ + NADH (R04903, EC 1.2.1.3). Catalysed by aldehyde dehydrogenase (NAD+): alkH, AUP74_00937, ald_2.
- Tryptamine => Indole-3-acetaldehyde. Tryptamine + H2O + Oxygen <=> Indole-3-acetaldehyde + Ammonia + Hydrogen peroxide (R02173, EC 1.4.3.4). Catalysed by monoamine oxidase: rebO, puo.

Name of this pathway: Tryptophan metabolism - Microbulbifer aggregans
KEGG pathway micc00380
Class: Metabolism > Amino acid metabolism
